Clusters of the STRING functional association network
Organism: Nicotiana tabacum

SLBP independent Processing of Histone Pre-mRNAs: LOC107761142, LOC107781770, LOC107806389, LOC107817742, LOC107832377
Subtilase family, and Peptidase S8, subtilisin, His-active site: LOC107773612, LOC107773931, LOC107780632, LOC107791125, LOC107799147
Glutathione S-transferase, C-terminal domain, and Subtilase family: LOC107761963, LOC107769478, LOC107801895, LOC107823790, LOC107827765
Peptidase inhibitor I9: LOC107762328, LOC107767227, LOC107775812, LOC107780049, LOC107784925, LOC107785336, LOC107785766, LOC107803361, LOC107805186, LOC107807543
Peptidase inhibitor I9, and Inflammasomes: LOC107767227, LOC107775812, LOC107785336, LOC107785766, LOC107803361
Defense response to Gram-negative bacterium, and Peptidase S8, subtilisin, His-active site: LOC107760359, LOC107761877, LOC107773140, LOC107798748, LOC107808892
Mixed, incl. Quinone oxidoreductase PIG3, and Zinc-ribbon: LOC107764546, LOC107773743, LOC107779647, LOC107781567, LOC107786077, LOC107792732, LOC107794173, LOC107795913, LOC107817821, LOC107826127, LOC107828158, LOC107829020, LOC107830995, LOC107831970, LOC107832392
Mixed, incl. Quinone oxidoreductase PIG3, and Zinc-ribbon: LOC107773743, LOC107779647, LOC107794173, LOC107795913, LOC107817821, LOC107826127, LOC107828158, LOC107829020, LOC107830995, LOC107832392
Quinone oxidoreductase PIG3, and Zinc-ribbon: LOC107779647, LOC107826127, LOC107828158, LOC107829020, LOC107830995
(1->3)-beta-D-glucan metabolic process, and Calcium/phospholipid-binding: LOC107760121, LOC107761092, LOC107761794, LOC107762244, LOC107763461, LOC107763546, LOC107763618, LOC107764359, LOC107766145, LOC107767493, LOC107768591, LOC107770238, LOC107771418, LOC107771458, LOC107774113, LOC107775982, LOC107776362, LOC107777137, LOC107777660, LOC107779256, LOC107780972, LOC107780981, LOC107782914, LOC107788658, LOC107789616, LOC107791557, LOC107798359, LOC107799387, LOC107806364, LOC107806373, LOC107810716, LOC107810880, LOC107811492, LOC107811977, LOC107816544, LOC107816636, LOC107816690, LOC107818477, LOC107818860, LOC107818703, LOC107820080, LOC107820469, LOC107821785, LOC107824389, LOC107824710, LOC107825155, LOC107825159, LOC107825657, LOC107825859, LOC107830488, LOC107832287, X671, Anx3
Glycosyl transferase, family 48, and Calcium/phospholipid-binding: LOC107760121, LOC107761092, LOC107761794, LOC107762244, LOC107763461, LOC107763546, LOC107763618, LOC107766145, LOC107768591, LOC107771418, LOC107771458, LOC107774113, LOC107775982, LOC107776362, LOC107777137, LOC107777660, LOC107779256, LOC107780972, LOC107780981, LOC107782914, LOC107788658, LOC107789616, LOC107791557, LOC107799387, LOC107806364, LOC107806373, LOC107810880, LOC107811492, LOC107811977, LOC107816636, LOC107816690, LOC107818477, LOC107818860, LOC107820080, LOC107821785, LOC107824389, LOC107824710, LOC107825155, LOC107825159, LOC107825657, LOC107825859, LOC107830488, LOC107832287, X671, Anx3
Calcium/phospholipid-binding, and Glycosyl transferase, family 48: LOC107760121, LOC107761092, LOC107761794, LOC107763461, LOC107768591, LOC107771418, LOC107771458, LOC107774113, LOC107775982, LOC107776362, LOC107777137, LOC107777660, LOC107779256, LOC107780972, LOC107780981, LOC107782914, LOC107789616, LOC107806364, LOC107806373, LOC107810880, LOC107811492, LOC107811977, LOC107816636, LOC107816690, LOC107818477, LOC107818860, LOC107820080, LOC107821785, LOC107824389, LOC107824710, LOC107825155, LOC107825159, LOC107825859, LOC107830488, LOC107832287, X671, Anx3
Calcium/phospholipid-binding, and Glycosyl transferase, family 48: LOC107760121, LOC107761092, LOC107763461, LOC107768591, LOC107771418, LOC107771458, LOC107774113, LOC107775982, LOC107776362, LOC107777660, LOC107779256, LOC107780972, LOC107780981, LOC107806373, LOC107810880, LOC107811492, LOC107811977, LOC107816636, LOC107816690, LOC107818477, LOC107818860, LOC107820080, LOC107821785, LOC107824710, LOC107825155, LOC107825159, LOC107825859, LOC107830488, LOC107832287, X671, Anx3
Calcium/phospholipid-binding, and Glycosyl transferase, family 48: LOC107760121, LOC107761092, LOC107763461, LOC107768591, LOC107771418, LOC107771458, LOC107774113, LOC107776362, LOC107777660, LOC107779256, LOC107780972, LOC107780981, LOC107806373, LOC107811977, LOC107816636, LOC107816690, LOC107818477, LOC107818860, LOC107821785, LOC107824710, LOC107825155, LOC107825859, LOC107830488, LOC107832287, X671, Anx3
Calcium/phospholipid-binding, and Glycosyl transferase, family 48: LOC107763461, LOC107768591, LOC107771418, LOC107771458, LOC107774113, LOC107776362, LOC107777660, LOC107779256, LOC107780972, LOC107780981, LOC107806373, LOC107816636, LOC107816690, LOC107818477, LOC107818860, LOC107825859, LOC107830488, LOC107832287, X671, Anx3
Calcium/phospholipid-binding, and Vta1/Callose synthase, N-terminal domain superfamily: LOC107768591, LOC107771418, LOC107776362, LOC107779256, LOC107780972, LOC107780981, LOC107816636, LOC107816690, LOC107825859, LOC107830488, LOC107832287, Anx3
Vta1/Callose synthase, N-terminal domain superfamily, and Annexin: LOC107768591, LOC107776362, LOC107779256, LOC107780981, LOC107816636, Anx3
snRNP70, RNA recognition motif, and pICln-Sm protein complex: LOC107759222, LOC107795829, LOC107814947, LOC107820528, LOC107828655
1,3-beta-glucan synthase component , and Calcium/phospholipid-binding: LOC107775982, LOC107810880, LOC107811492, LOC107820080, LOC107825159
1,3-beta-glucan synthase component , and Vta1 like: LOC107762244, LOC107763546, LOC107766145, LOC107788658, LOC107791557, LOC107799387, LOC107825657
Mixed, incl. DCD domain-containing protein NRP-like, and SPXM, SPX domain: LOC107764359, LOC107767493, LOC107798359, LOC107810716, LOC107818703, LOC107820469
Mostly uncharacterized, incl. Response to L-glutamate, and TLC ATP/ADP transporter: LOC107762392, LOC107763943, LOC107765256, LOC107771024, LOC107780873, LOC107802531, LOC107810020, LOC107810899, LOC107824161, LOC107832462, ACRE31
Mixed, incl. L-phenylalanine biosynthetic process, and Heat shock factor: LOC107765256, LOC107802531, LOC107810020, LOC107810899, ACRE31
Mixed, incl. DCD domain-containing protein NRP-like, and SPXM, SPX domain: LOC107760643, LOC107762615, LOC107764623, LOC107771165, LOC107780430, LOC107781032, LOC107789948, LOC107793261, LOC107796934, LOC107799433, LOC107811072, LOC107817998
SPXM, SPX domain, and DCD domain-containing protein NRP-like: LOC107760643, LOC107780430, LOC107781032, LOC107796934, LOC107811072, LOC107817998
Mixed, incl. INO80 complex, subunit Ies2, and Nuclear factor related to kappa-B-binding protein: LOC107762529, LOC107769028, LOC107771854, LOC107776830, LOC107792467, LOC107799098, LOC107803993, LOC107806244, LOC107806867, LOC107809835, LOC107815315, LOC107826521, LOC107827579, LOC107830976
INO80 complex, subunit Ies2: LOC107762529, LOC107771854, LOC107792467, LOC107799098, LOC107806867, LOC107809835
Sigma intracellular receptor 2, and Annexin: LOC107769028, LOC107803993, LOC107806244, LOC107815315, LOC107830976
ACT domain, and DCD domain-containing protein NRP-like: LOC107779075, LOC107786583, LOC107793943, LOC107799405, LOC107807210
Mixed, incl. SPXM, SPX domain, and Protein ENHANCED DISEASE RESISTANCE 2-like: LOC107759148, LOC107764608, LOC107768886, LOC107769213, LOC107770192, LOC107770656, LOC107777019, LOC107778370, LOC107780195, LOC107780713, LOC107781657, LOC107784811, LOC107788432, LOC107788404, LOC107790985, LOC107791941, LOC107794821, LOC107795689, LOC107800965, LOC107801219, LOC107801270, LOC107805030, LOC107806400, LOC107806412, LOC107817486, LOC107819464, LOC107821669, LOC107822472, LOC107828896
Mixed, incl. Protein ENHANCED DISEASE RESISTANCE 2-like, and Zc3h12a-like Ribonuclease NYN domain: LOC107759148, LOC107768886, LOC107770192, LOC107770656, LOC107777019, LOC107778370, LOC107780195, LOC107780713, LOC107781657, LOC107784811, LOC107788432, LOC107788404, LOC107791941, LOC107794821, LOC107800965, LOC107801219, LOC107806400, LOC107817486, LOC107819464, LOC107822472
Mixed, incl. Zc3h12a-like Ribonuclease NYN domain, and Protein ENHANCED DISEASE RESISTANCE 2-like: LOC107759148, LOC107768886, LOC107770192, LOC107770656, LOC107781657, LOC107784811, LOC107794821, LOC107801219, LOC107806400, LOC107819464, LOC107822472
Zc3h12a-like Ribonuclease NYN domain, and SPXM, SPX domain: LOC107759148, LOC107768886, LOC107770192, LOC107770656, LOC107784811, LOC107806400
Mixed, incl. Protein DA1, and Urease accessory protein UreH-like, transmembrane domain: LOC107777019, LOC107778370, LOC107780713, LOC107788404, LOC107791941, LOC107800965
Mixed, incl. Phosphatase PHOSPHO-type, and SPXM, SPX domain: LOC107764608, LOC107769213, LOC107790985, LOC107801270, LOC107805030
CRAL-TRIO lipid binding domain: LOC107760251, LOC107760471, LOC107762755, LOC107763223, LOC107767161, LOC107769268, LOC107774483, LOC107775199, LOC107777969, LOC107778108, LOC107783517, LOC107783862, LOC107784176, LOC107784461, LOC107784661, LOC107785915, LOC107792540, LOC107794758, LOC107795431, LOC107798991, LOC107799131, LOC107804710, LOC107805601, LOC107805600, LOC107806038, LOC107807823, LOC107808857, LOC107809449, LOC107811586, LOC107813254, LOC107815177, LOC107815920, LOC107819130, LOC107819341, LOC107819398, LOC107820045, LOC107820671, LOC107821881, LOC107822907, LOC107824574, LOC107827278, LOC107829775, Ntsec14P
CRAL-TRIO lipid binding domain: LOC107760251, LOC107760471, LOC107763223, LOC107769268, LOC107774483, LOC107775199, LOC107777969, LOC107783862, LOC107784661, LOC107785915, LOC107792540, LOC107794758, LOC107795431, LOC107798991, LOC107799131, LOC107804710, LOC107805601, LOC107805600, LOC107806038, LOC107807823, LOC107808857, LOC107811586, LOC107813254, LOC107815177, LOC107815920, LOC107819130, LOC107819341, LOC107819398, LOC107820045, LOC107820671, LOC107821881, LOC107822907, LOC107824574, Ntsec14P
CRAL-TRIO lipid binding domain: LOC107760471, LOC107763223, LOC107769268, LOC107775199, LOC107777969, LOC107792540, LOC107794758, LOC107795431, LOC107798991, LOC107799131, LOC107804710, LOC107805601, LOC107806038, LOC107808857, LOC107811586, LOC107813254, LOC107815177, LOC107819341, LOC107819398, LOC107820045, LOC107820671, LOC107821881, LOC107824574
CRAL-TRIO lipid binding domain: LOC107763223, LOC107769268, LOC107775199, LOC107777969, LOC107792540, LOC107794758, LOC107795431, LOC107798991, LOC107799131, LOC107806038, LOC107808857, LOC107811586, LOC107813254, LOC107815177, LOC107819398, LOC107820045, LOC107820671, LOC107824574
CRAL-TRIO lipid binding domain: LOC107763223, LOC107775199, LOC107795431, LOC107808857, LOC107811586, LOC107813254, LOC107815177, LOC107819398, LOC107820045, LOC107820671
